Solute transport > primary active transport > P-type ATPase superfamily > P2 family > P2A-type calcium cation-transporting ATPase (ECA)
Anthoceros agrestis, MapMan bin assignment (PLAZA 5.0)

Identifier: 24.1.2.2.1
Parent bin: Solute transport > primary active transport > P-type ATPase superfamily > P2 family

Genes assigned to this bin (3):
- AagrBONN_evm.TU.Sc2ySwM_228.4173
- AagrBONN_evm.TU.Sc2ySwM_344.3348
- AagrBONN_evm.TU.Sc2ySwM_344.3531
